Terpenoid backbone biosynthesis in Brachyspira aalborgi PC4580III
Subsystem of AGORA2 Brachyspira aalborgi PC4580III, a genome-scale metabolic model of Brachyspira aalborgi PC4580III, version 2.01. It holds 13 reactions and 7 genes.

- Glyceraldehyde 3-phosphate + H+ + Pyruvate -> CO2 + 1-deoxy-D-xylulose 5-phosphate in the cytosol. 1-deoxy-D-xylulose 5-phosphate synthase (EC 4.1.3.37), encoded by Brachyspira_aalborgi_PC4580III__.RAST.CDS.1490.
- 1-deoxy-D-xylulose 5-phosphate + H+ + NADPH <-> 2-C-methyl-D-erythritol 4-phosphate + NADP+ in the cytosol. 1-deoxy-D-xylulose reductoisomerase, reversible (EC 1.1.1.267), encoded by Brachyspira_aalborgi_PC4580III__.RAST.CDS.167.
- 2-C-methyl-D-erythritol 4-phosphate + CTP + H+ -> 4-(cytidine 5-diphospho)-2-C-methyl-D-erythritol + Diphosphate in the cytosol. 2-C-methyl-D-erythritol 4-phosphate cytidylyltransferase (EC 2.7.7.60), encoded by Brachyspira_aalborgi_PC4580III__.RAST.CDS.957.
- 4-(cytidine 5-diphospho)-2-C-methyl-D-erythritol + ATP -> 2-phospho-4-(cytidine 5-diphospho)-2-C-methyl-D-erythritol + ADP + H+ in the cytosol. 4-(cytidine 5-diphospho)-2-C-methyl-D-erythritol kinase (EC 2.7.1.148), encoded by Brachyspira_aalborgi_PC4580III__.RAST.CDS.1911.
- 2-phospho-4-(cytidine 5-diphospho)-2-C-methyl-D-erythritol -> 2-C-methyl-D-erythritol 2,4-cyclodiphosphate + CMP in the cytosol. 2-C-methyl-D-erythritol 2,4-cyclodiphosphate synthase (EC 4.6.1.12), encoded by Brachyspira_aalborgi_PC4580III__.RAST.CDS.1516.
- 2-C-methyl-D-erythritol 2,4-cyclodiphosphate + NADH -> 1-hydroxy-2-methyl-2-(E)-butenyl 4-diphosphate + H2O + NAD+ in the cytosol. 2C-methyl-D-erythritol 2,4 cyclodiphosphate dehydratase (EC 1.17.7.1), encoded by Brachyspira_aalborgi_PC4580III__.RAST.CDS.1052.
- 1-hydroxy-2-methyl-2-(E)-butenyl 4-diphosphate + H+ + NADH -> Dimethylallyl diphosphate + H2O + NAD+ in the cytosol. 1-hydroxy-2-methyl-2-(E)-butenyl 4-diphosphate reductase (dmpp) (EC 1.17.1.2), encoded by Brachyspira_aalborgi_PC4580III__.RAST.CDS.1323.
- 1-hydroxy-2-methyl-2-(E)-butenyl 4-diphosphate + H+ + NADPH <-> Dimethylallyl diphosphate + H2O + NADP+ in the cytosol. 4-hydroxy-3-methylbut-2-enyl diphosphate reductase (NADP), reversible (EC 1.17.1.2), encoded by Brachyspira_aalborgi_PC4580III__.RAST.CDS.1323.
- 1-hydroxy-2-methyl-2-(E)-butenyl 4-diphosphate + H+ + NADH -> H2O + Isopentenyl diphosphate + NAD+ in the cytosol. 1-hydroxy-2-methyl-2-(E)-butenyl 4-diphosphate reductase (ipdp) (EC 1.17.1.2), encoded by Brachyspira_aalborgi_PC4580III__.RAST.CDS.1323.
- all-trans-Heptaprenyl diphosphate + Isopentenyl diphosphate -> all-trans-Octaprenyl diphosphate + Diphosphate in the cytosol. all-trans-Heptaprenyltransferase (EC 2.5.1.90), no gene assigned.
- all-trans-Hexaprenyl diphosphate + Isopentenyl diphosphate -> all-trans-Heptaprenyl diphosphate + Diphosphate in the cytosol. trans-hexaprenyltranstransferase (EC 2.5.1.30), no gene assigned.
- Farnesyl diphosphate + 3 Isopentenyl diphosphate -> all-trans-Hexaprenyl diphosphate + 3 Diphosphate in the cytosol. Hexaprenyl-pyrophosphate-synthase (EC 2.5.1.83), no gene assigned.
- 1-hydroxy-2-methyl-2-(E)-butenyl 4-diphosphate + H+ + NADPH -> H2O + Isopentenyl diphosphate + NADP+ in the cytosol. isopentenyl-diphosphateNAD(P)+ oxidoreductase (EC 1.17.1.2), encoded by Brachyspira_aalborgi_PC4580III__.RAST.CDS.1323.